Campylobacter vulpis 251/13
===========================

Carbohydrate-active enzymes of this genome, by CAZy family (locus or protein name [GenBank protein]).
Taxonomy ID: 1655500
Lineage: cellular organisms; Bacteria; Pseudomonadati; Campylobacterota; Epsilonproteobacteria; Campylobacterales; Campylobacteraceae; Campylobacter
Glycoside Hydrolases (GH) in 3 proteins; GlycosylTransferases (GT) in 24 proteins; Carbohydrate Esterases (CE) in 1 proteins; Carbohydrate-Binding Modules (CBM) in 1 proteins

GH23 (1): CVULP_0859 (SlT) [QNF77892.1]
GH23+CBM50 (1): CVULP_0761 (MltD) [QNF77795.1]
GH73 (1): CVULP_0199 [QNF77265.1]
GT2 (4): CVULP_0228 [QNF77294.1]; CVULP_0490 (PglI) [QNF77532.1]; CVULP_0459 (WaaV) [QNF77503.1]; CVULP_0227 [QNF77293.1]
GT2+GT2 (1): CVULP_0483 [QNF77525.1]
GT4 (3): CVULP_0491 (PglJ) [QNF77533.1]; CVULP_0493 (PglA) [QNF77535.1]; CVULP_0489 (PglH) [QNF77531.1]
GT8 (1): CVULP_0460 [QNF77504.1]
GT9 (2): CVULP_0485 (WaaC) [QNF77527.1]; CVULP_0458 (WaaF) [QNF77502.1]
GT19 (1): CVULP_1142 (LpxB) [QNF78159.1]
GT25 (1): CVULP_0559 (fragment) [QNF77601.1]
GT28 (1): CVULP_1184 (MurG) [QNF78200.1]
GT30 (1): CVULP_0680 (KdtA) [QNF77716.1]
GT42 (1): CVULP_0718 (CstI) (fragment) [QNF77753.1]
GT51 (1): CVULP_1269 (PbpA) [QNF78277.1]
GT66 (1): CVULP_0492 (PglB) [QNF77534.1]
GT107 (1): CVULP_1541 (KpsC) [QNF78530.1]
GT119 (2): CVULP_0440 (RodA) [QNF77484.1]; CVULP_1183 (FtsW) [QNF78199.1]
GTnc (3): CVULP_1540 [QNF78529.1]; CVULP_0018 [QNF77103.1]; CVULP_1345 (PseG) [QNF78352.1]
CE11 (1): CVULP_0256 (LpxC) [QNF77320.1]